MapMan bin: RNA processing > RNA surveillance > mRNA deadenylation-dependent decay > mRNA deadenylation > CCR4-NOT complex
Species: Sorghum bicolor
Database: MapMan bin assignment (PLAZA 5.0)
Identifier: 16.4.2.1.2
Parent bin: RNA processing > RNA surveillance > mRNA deadenylation-dependent decay > mRNA deadenylation
Child terms with annotated genes: RNA processing > RNA surveillance > mRNA deadenylation-dependent decay > mRNA deadenylation > CCR4-NOT complex > deadenylase component CCR4 (2); RNA processing > RNA surveillance > mRNA deadenylation-dependent decay > mRNA deadenylation > CCR4-NOT complex > scaffold component NOT1 (2); RNA processing > RNA surveillance > mRNA deadenylation-dependent decay > mRNA deadenylation > CCR4-NOT complex > component NOT2 (2); RNA processing > RNA surveillance > mRNA deadenylation-dependent decay > mRNA deadenylation > CCR4-NOT complex > component NOT3/5 (1); RNA processing > RNA surveillance > mRNA deadenylation-dependent decay > mRNA deadenylation > CCR4-NOT complex > component NOT4 (3)

RNA processing > RNA surveillance > mRNA deadenylation-dependent decay > mRNA deadenylation > CCR4-NOT complex > deadenylase component CCR4 (2):
LOC110429948 LOC8066931

RNA processing > RNA surveillance > mRNA deadenylation-dependent decay > mRNA deadenylation > CCR4-NOT complex > scaffold component NOT1 (2):
- LOC8058085 (CCR4-NOT transcription complex subunit 1)
- LOC8081555 (CCR4-NOT transcription complex subunit 1)

RNA processing > RNA surveillance > mRNA deadenylation-dependent decay > mRNA deadenylation > CCR4-NOT complex > component NOT2 (2):
- LOC8064155 (probable NOT transcription complex subunit VIP2)
- LOC8081948 (probable NOT transcription complex subunit VIP2)

RNA processing > RNA surveillance > mRNA deadenylation-dependent decay > mRNA deadenylation > CCR4-NOT complex > component NOT3/5 (1):
- LOC110430397 (general negative regulator of transcription subunit 3)

RNA processing > RNA surveillance > mRNA deadenylation-dependent decay > mRNA deadenylation > CCR4-NOT complex > component NOT4 (3):
LOC8081424, LOC8059223, LOC110429916
